Organism: Promethearchaeum syntrophicum, genome GCF_008000775.1 (Asgardarchaeota); 1 of 17 orthologous groups of one pathway present.

- Ycf3, Photosystem I assembly protein Ycf3, contains TPR repeats (COG5713): DSAG12_RS10655 (WP_147663204.1, 804 aa), DSAG12_RS16160 (WP_147664328.1, 662 aa)
Not found in this genome: PsaA (COG5701), PsaB (COG5702), PsaC (COG5703), PsaD (COG5704), PsaE (COG5705), PsaF (COG5706), PsaI (COG5707), PsaJ (COG5708), PsaK (COG5709), PsaL (COG5710), PsaM (COG5711), Ycf4 (COG5712), Ycf37 (COG5714), Ycf33 (COG5715), LHCA5 (COG5743), PsaX (COG5745)

Pathway or system: Photosystem I.
